Pathway: Circadian rhythm - plant - Miscanthus floridulus
KEGG pathway mflo04712
Organism: Miscanthus floridulus (Eukaryotes > Plants > Monocots > Grass family)
Projected from a reference pathway through KEGG orthologs, so not all of it need apply to this organism.
Class: Organismal Systems > Environmental adaptation

[Interactions and regulation (reference wiring, genes placed by orthology)]
136532743 [PHYB]/136546171 [PHYB] changes state to 136532743 [PHYB]/136546171 [PHYB].
136512540 [PIF3]/136517685 [PIF3] binds 136532743 [PHYB]/136546171 [PHYB].
136455019 [PHYA]/136484734 [PHYA]/136552145 [PHYA] changes state to 136455019 [PHYA]/136484734 [PHYA]/136552145 [PHYA].
136512540 [PIF3]/136517685 [PIF3] binds 136455019 [PHYA]/136484734 [PHYA]/136552145 [PHYA].
136490684 [CRY1]/136496434 [CRY1] inhibits 136462620 [RFWD2]/136470916 [RFWD2]/136478168 [RFWD2].
136462620 [RFWD2]/136470916 [RFWD2]/136478168 [RFWD2] inhibits 136520270 [HY5] by ubiquitination.
136462620 [RFWD2]/136470916 [RFWD2]/136478168 [RFWD2] inhibits 136449490 [GI] by ubiquitination.
136449490 [GI] activates the complex of 136483985 [FKF1]/136486896 [FKF1] + 136449490 [GI] and 136449490 [GI].
136449490 [GI] inhibits 136467354 [TOC1] by ubiquitination.
136467354 [TOC1] inhibits 136464917 [TCP21].
136467354 [TOC1] represses expression of 136449490 [GI].

[Genes]
136483857: chalcone synthase 3-like [K00660; EC 2.3.1.74]
136483858: chalcone synthase 3-like [K00660; EC 2.3.1.74]
136483859: chalcone synthase 3-like [K00660; EC 2.3.1.74]
136483861: chalcone synthase 3-like [K00660; EC 2.3.1.74]
136483924: chalcone synthase 3-like [K00660; EC 2.3.1.74]
136483939: chalcone synthase 2-like [K00660; EC 2.3.1.74]
136486877: chalcone synthase 3-like [K00660; EC 2.3.1.74]
136486883: chalcone synthase 3-like [K00660; EC 2.3.1.74]
136486885: chalcone synthase 3 [K00660; EC 2.3.1.74]
136530652: chalcone synthase 3 [K00660; EC 2.3.1.74]
136532309: chalcone synthase 2-like [K00660; EC 2.3.1.74]
136476766: casein kinase II subunit alpha-2-like [K03097; EC 2.7.11.1]
136476866: casein kinase II subunit alpha-2-like [K03097; EC 2.7.11.1]
136517804: casein kinase II subunit alpha-like [K03097; EC 2.7.11.1]
136532328: casein kinase II subunit alpha-like [K03097; EC 2.7.11.1]
136537975: casein kinase II subunit alpha-2-like [K03097; EC 2.7.11.1]
136538009: casein kinase II subunit alpha-2-like [K03097; EC 2.7.11.1]
136541356: casein kinase II subunit alpha [K03097; EC 2.7.11.1]
136549332: casein kinase II subunit alpha-like [K03097; EC 2.7.11.1]
136549333: casein kinase II subunit alpha-like [K03097; EC 2.7.11.1]
136491235: casein kinase II subunit beta-1-like isoform X1 [K03115]
136491241: casein kinase II subunit beta-1-like isoform X1 [K03115]
136492749: putative casein kinase II subunit beta-4 [K03115]
136496499: casein kinase II subunit beta-1-like isoform X1 [K03115]
136542343: putative casein kinase II subunit beta-4 isoform X1 [K03115]
136550186: putative casein kinase II subunit beta-4 isoform X1 [K03115]
136462620: WD repeat-containing protein RUP2-like [K10143; EC 2.3.2.27]
136470916: WD repeat-containing protein RUP2-like [K10143; EC 2.3.2.27]
136478168: E3 ubiquitin-protein ligase COP1-like isoform X1 [K10143; EC 2.3.2.27]
136483985: adagio-like protein 3 [K12116]
136486896: adagio-like protein 3 [K12116]
136490684: cryptochrome-1-like isoform X1 [K12118]
136496434: cryptochrome-1-like isoform X1 [K12118]
136455019: phytochrome a-like [K12120]
136484734: phytochrome A type 5-like isoform X1 [K12120]
136552145: phytochrome a [K12120]
136532743: phytochrome B [K12121]
136546171: phytochrome B-like [K12121]
136449490: protein GIGANTEA [K12124]
136512540: transcription factor APG-like isoform X1 [K12126]
136517685: LOW QUALITY PROTEIN: transcription factor APG-like [K12126]
136467354: two-component response regulator-like PRR1 [K12127]
136464917: transcription factor TCP7-like [K16221]
136496372: protein FLOWERINGUS T-like [K16223]
136550010: protein FLOWERINGUS T-like [K16223]
136520270: transcription factor HY5-like [K16241]
